EMBL GEMs Thermanaerovibrio velox DSM 12556: Reactions with no subsystem
Organism: Thermanaerovibrio velox DSM 12556
12 reactions and 10 genes.

reaction | equation | compartment | EC | gene rule | PMID
Alcohol dehydrogenase (propanol) | NAD+ + 1-Propanol <-> H+ + NADH + Propanal | cytosol | 1.1.1.202 | WP_006583141.1 | -
CYSS2 | O-Acetyl-L-serine + Thiosulfate -> Acetate + S-Sulfo-L-cysteine | cytosol | 2.5.1.47 | WP_006583853.1 | -
LL-diaminopimelate aminotransferase | LL-2,6-Diaminoheptanedioate + 2-Oxoglutarate -> L-Glutamate + H+ + H2O + 2,3,4,5-Tetrahydrodipicolinate | cytosol | 2.6.1.83 | - | -
Biomass reaction | 0.000215957 10-Formyltetrahydrofolate + 0.497466 L-Alanine + 0.000215957 S-Adenosyl-L-methionine + 0.286451 L-Arginine + 0.233442 L-Asparagine + 0.233442 L-Aspartate + 52.4155 ATP + 0.00504062 Calcium + 0.00504062 Chloride + 0.000557809 CoA + 9.68419e-05 Co2+ + 0.129292 CTP + 0.000686609 Cu2+ + 0.0886878 L-Cysteine + 0.0253397 DATP + 0.0261638 DCTP + 0.0261638 DGTP + 0.0253397 DTTP + 0.000215957 FAD + 0.00650293 Fe2+ + 0.00756142 Fe3+ + 0.254849 L-Glutamine + 0.254849 L-Glutamate + 0.59329 Glycine + 0.208303 GTP + 47.0666 H2O + 0.0917461 L-Histidine + 0.281354 L-Isoleucine + 0.189029 Potassium + 0.436303 L-Leucine + 0.332324 L-Lysine + 0.148832 L-Methionine + 0.00840103 Magnesium + 0.000215957 5,10-Methylenetetrahydrofolate + 0.000669178 Mn2+ + 9.68419e-05 Menaquinol 8 + 0.00177318 NAD+ + 0.000432883 NADP+ + 0.179414 L-Phenylalanine + 0.214074 L-Proline + 0.000215957 Pyridoxal 5'-phosphate + 0.000215957 Riboflavin + 0.208977 L-Serine + 0.004201 Sulfate + 0.000215957 5,6,7,8-Tetrahydrofolate + 0.000215957 Thiamine diphosphate + 0.245675 L-Threonine + 0.0550478 L-Tryptophan + 0.133541 L-Tyrosine + 0.0968419 Undecaprenyl-diphospho-N-acetylmuramoyl-(N-acetylglucosamine)-L-ala-D-glu-meso-2,6-diaminopimeloyl-D-ala-D-ala + 0.139553 UTP + 0.409798 L-Valine + 0.000330231 Zinc -> 52.2462 ADP + 52.2462 H+ + 52.242 Phosphate + 0.749462 Diphosphate | cytosol | - | - | -
Glutaredoxin reductase | Glutaredoxin (oxidized) + 2 Reduced glutathione -> Glutaredoxin (reduced) + Oxidized glutathione | cytosol | 1.8.4.2 | WP_006583312.1 | -
2-hydroxyhepta-2,4-diene-1,7-dioate isomerase | 2-Hydroxyhepta-2-4-dienedioate <-> 2-Oxohept-3-ene-1,7-dioate | cytosol | - | - | -
IMP cyclohydrolase | 5-Formamido-1-(5-phospho-D-ribosyl)imidazole-4-carboxamide -> H2O + IMP | cytosol | 3.5.4.10 | WP_006583658.1 | -
Acetohydroxy acid isomeroreductase | (S)-2-Acetolactate + H+ + NADPH -> (R)-2,3-Dihydroxy-3-methylbutanoate + NADP+ | cytosol | 1.1.1.86 | WP_006582863.1 | -
NADH oxidase | H+ + NADH + O2 -> Hydrogen peroxide + NAD+ | cytosol | 1.6.3.3 | WP_006582893.1 and WP_040825087.1 | -
Phosphoglycerate kinase | 3-Phospho-D-glyceroyl phosphate + ADP <-> 3-Phospho-D-glycerate + ATP | cytosol | - | WP_006583512.1 | -
Acetaldehyde:ferredoxin oxidoreductase | Acetaldehyde + H2O + Ferredoxin (oxidized form 4:2) -> Acetate + 3 H+ + Ferredoxin (reduced form 4:2) | cytosol | - | WP_006583947.1 | -
Ferredoxin : nadp reductase | H+ + NADH + 2 NADP+ + Ferredoxin (reduced form 4:2) -> NAD+ + 2 NADPH + Ferredoxin (oxidized form 4:2) | cytosol | - | WP_006583998.1 | -